Organism: Trichophyton benhamiae CBS 112371. Proteins placed by automatic annotation (unreviewed entries).

Sub-pathway: acetoacetyl-CoA from succinyl-CoA
Step 1 of 1: 3-oxoacid CoA-transferase (EC 2.8.3.5). Genes: ARB_03474 (D4B4T4)
  a 3-oxo acid + succinyl-CoA = a 3-oxoacyl-CoA + succinate [RHEA:24564]

Pathway: succinyl-CoA degradation (ketone metabolism) in Trichophyton benhamiae CBS 112371.
